Protein homeostasis > protein quality control > ER Quality Control (ERQC) machinery > calnexin/calreticulin chaperone system > alpha-1,2 mannosidase (MNS)
Aegilops tauschii, MapMan bin assignment (PLAZA 5.0)

Identifier: 19.1.1.1.3
Parent bin: Protein homeostasis > protein quality control > ER Quality Control (ERQC) machinery > calnexin/calreticulin chaperone system

Genes assigned to this bin (1):
- AET1Gv20313700
